Organism: Uncinocarpus reesii 1704. Proteins placed by automatic annotation (unreviewed entries).

Sub-pathway: acetoacetate from (S)-3-hydroxy-3-methylglutaryl-CoA
Step 1 of 1: hydroxymethylglutaryl-CoA lyase (EC 4.1.3.4). Genes: UREG_06412 (C4JXN9)
  (3S)-3-hydroxy-3-methylglutaryl-CoA = acetoacetate + acetyl-CoA [RHEA:24404]

Pathway: (S)-3-hydroxy-3-methylglutaryl-CoA degradation (metabolic intermediate metabolism) in Uncinocarpus reesii 1704.
